Organism: Porticoccaceae bacterium LTM1, genome GCA_030252795.1 (Gammaproteobacteria); 8 of 16 orthologous groups of one pathway present.

- RpoA, DNA-directed RNA polymerase, alpha subunit/40 kD subunit (COG0202): QP938_01240 (WIO74551.1, 330 aa)
- RpoB, DNA-directed RNA polymerase, beta subunit/140 kD subunit (COG0085): QP938_01080 (WIO74519.1, 1359 aa)
- RpoC, DNA-directed RNA polymerase, beta' subunit/160 kD subunit (COG0086): QP938_01085 (WIO74520.1, 1408 aa)
- RpoD, DNA-directed RNA polymerase, sigma subunit (sigma70/sigma32) (COG0568): QP938_00455 (WIO74407.1, 283 aa), QP938_03245 (WIO74932.1, 603 aa), QP938_05195 (WIO75620.1, 290 aa)
- RpoE, DNA-directed RNA polymerase specialized sigma subunit, sigma24 family (COG1595): QP938_00190 (WIO74355.1, 196 aa), QP938_01340 (WIO74571.1, 183 aa), QP938_01380 (WIO74579.1, 208 aa), QP938_01700 (WIO74640.1, 198 aa), QP938_02030 (WIO74704.1, 201 aa), QP938_02085 (WIO74714.1, 196 aa), QP938_02505 (WIO74797.1, 185 aa), QP938_03075 (WIO74901.1, 210 aa), QP938_03175 (WIO74920.1, 197 aa), QP938_03205 (WIO74926.1, 197 aa), QP938_03430 (WIO74969.1, 191 aa), QP938_03830 (WIO75046.1, 192 aa), QP938_03895 (WIO75059.1, 199 aa), QP938_03940 (WIO75068.1, 196 aa), QP938_04065 (WIO75093.1, 194 aa), QP938_04260 (WIO75128.1, 187 aa), QP938_04430 (WIO75161.1, 196 aa), QP938_04765 (WIO75223.1, 195 aa), QP938_05280 (WIO75322.1, 194 aa), QP938_05330 (WIO75622.1, 171 aa), QP938_05350 (WIO75335.1, 208 aa), QP938_05375 (WIO75340.1, 188 aa), QP938_05460 (WIO75356.1, 189 aa), QP938_06855 (WIO73037.1, 182 aa), QP938_08075 (WIO73264.1, 194 aa), QP938_09475 (WIO73529.1, 186 aa), QP938_09640 (WIO75651.1, 143 aa), QP938_09985 (WIO73622.1, 188 aa), QP938_10010 (WIO73627.1, 196 aa), QP938_10220 (WIO73668.1, 194 aa), QP938_10240 (WIO73672.1, 195 aa), QP938_10785 (WIO73775.1, 200 aa), QP938_11220 (WIO73858.1, 199 aa), QP938_11460 (WIO73904.1, 193 aa), QP938_11530 (WIO73918.1, 197 aa), QP938_11815 (WIO73974.1, 196 aa), QP938_11850 (WIO73981.1, 198 aa), QP938_12035 (WIO74017.1, 197 aa), QP938_12055 (WIO74021.1, 185 aa), QP938_12505 (WIO74108.1, 198 aa), QP938_12575 (WIO74122.1, 194 aa), QP938_12610 (WIO74129.1, 198 aa), QP938_12870 (WIO74174.1, 180 aa), QP938_13005 (WIO74201.1, 201 aa), QP938_13025 (WIO74205.1, 189 aa), QP938_13050 (WIO74210.1, 199 aa)
- RpoN, DNA-directed RNA polymerase specialized sigma subunit, sigma54 homolog (COG1508): QP938_10730 (WIO73764.1, 494 aa)
- RpoZ, DNA-directed RNA polymerase, subunit K/omega (COG1758): QP938_00350 (WIO74386.1, 94 aa)
- FliA, DNA-directed RNA polymerase specialized sigma subunit (COG1191): QP938_08940 (WIO73425.1, 238 aa)
Not found in this genome: RpoE (COG3343), RpoEps (COG5503), RpoF (COG1460), RPB5 (COG2012), RPB7 (COG1095), RPB9 (COG1594), RPB11 (COG1761), RPC10 (COG1996)

Pathway or system: RNA polymerase.
